AGORA2 Enterococcus faecium ERR2221216: Fatty acid synthesis
Organism: Enterococcus faecium ERR2221216
101 reactions and 6 genes.

1. 2-methylpropionyl-ACPmalonyl-[acyl-carrier-protein] C-acyltransferase (decarboxylating) (3OAS2M3), EC 2.3.1.41
   2-methylpropionyl-ACP,isobutyryl-ACP + H+ + Malonyl-[acyl-carrier protein] => 4-methyl-3-oxo-pentanoyl-ACP + acyl carrier protein + CO2  (cytosol)
   Genes: ERR2221216.contigs.RAST.CDS.588 and ERR2221216.contigs.RAST.CDS.592

2. 4-methyl-3-oxo-pentanoyl-ACPNADP+ oxidoreductase (3OAR4M5), EC 1.1.1.100
   4-methyl-3-oxo-pentanoyl-ACP + H+ + NADPH <=> 4-methyl-3-hydroxy-pentanoyl-ACP + NADP+  (cytosol)
   Genes: ERR2221216.contigs.RAST.CDS.591 or ERR2221216.contigs.RAST.CDS.1620

3. 3-methylbutanoyl-ACPmalonyl-[acyl-carrier-protein] C-acyltransferase (decarboxylating) (3OAS3M4), EC 2.3.1.41
   3-methylbutanoyl-ACP,isovaleryl-ACP + H+ + Malonyl-[acyl-carrier protein] => 5-methyl-3-oxo-hexanoyl-ACP + acyl carrier protein + CO2  (cytosol)
   Genes: ERR2221216.contigs.RAST.CDS.588 and ERR2221216.contigs.RAST.CDS.592

4. 5-methyl-3-oxo-hexanoyl-ACPNADP+ oxidoreductase (3OAR5M6), EC 1.1.1.100
   5-methyl-3-oxo-hexanoyl-ACP + H+ + NADPH <=> 5-methyl-3-hydroxy-hexanoyl-ACP + NADP+  (cytosol)
   Genes: ERR2221216.contigs.RAST.CDS.591 or ERR2221216.contigs.RAST.CDS.1620

5. 5-methyl-3-hydroxy-hexanoyl-ACP hydro-lyase (3HAD5M6), EC 4.2.1.59
   5-methyl-3-hydroxy-hexanoyl-ACP => 5-methyl-trans-hex-2-enoyl-ACP + H2O  (cytosol)

6. 5-methyl-trans-hex-2-enoyl-ACPNAD+ oxidoreductase (A-specific) (EAR5M6x), EC 1.3.1.9
   5-methyl-trans-hex-2-enoyl-ACP + H+ + NADH => 5-methyl-hexanoyl-ACP + NAD+  (cytosol)
   Genes: ERR2221216.contigs.RAST.CDS.2741

7. 5-methyl-hexanoyl-ACPmalonyl-[acyl-carrier-protein] C-acyltransferase (decarboxylating) (3OAS5M6), EC 2.3.1.41
   5-methyl-hexanoyl-ACP + H+ + Malonyl-[acyl-carrier protein] => 7-methyl-3-oxo-octanoyl-ACP + acyl carrier protein + CO2  (cytosol)
   Genes: ERR2221216.contigs.RAST.CDS.588 and ERR2221216.contigs.RAST.CDS.592

8. 7-methyl-3-oxo-octanoyl-ACPNADP+ oxidoreductase (3OAR7M8), EC 1.1.1.100
   7-methyl-3-oxo-octanoyl-ACP + H+ + NADPH <=> 7-methyl-3-hydroxy-octanoyl-ACP + NADP+  (cytosol)
   Genes: ERR2221216.contigs.RAST.CDS.591 or ERR2221216.contigs.RAST.CDS.1620

9. 7-methyl-3-hydroxy-octanoyl-ACP hydro-lyase (3HAD7M8), EC 4.2.1.59
   7-methyl-3-hydroxy-octanoyl-ACP => 7-methyl-trans-oct-2-enoyl-ACP + H2O  (cytosol)

10. 7-methyl-trans-oct-2-enoyl-ACPNAD+ oxidoreductase (A-specific) (EAR7M8x), EC 1.3.1.9
   7-methyl-trans-oct-2-enoyl-ACP + H+ + NADH => 7-methyl-octanoyl-ACP + NAD+  (cytosol)
   Genes: ERR2221216.contigs.RAST.CDS.2741

11. 7-methyl-octanoyl-ACPmalonyl-[acyl-carrier-protein] C-acyltransferase (decarboxylating) (3OAS7M8), EC 2.3.1.41
   7-methyl-octanoyl-ACP + H+ + Malonyl-[acyl-carrier protein] => 9-methyl-3-oxo-decanoyl-ACP + acyl carrier protein + CO2  (cytosol)
   Genes: ERR2221216.contigs.RAST.CDS.588 and ERR2221216.contigs.RAST.CDS.592

12. 9-methyl-3-oxo-decanoyl-ACPNADP+ oxidoreductase (3OAR9M10), EC 1.1.1.100
   9-methyl-3-oxo-decanoyl-ACP + H+ + NADPH <=> 9-methyl-3-hydroxy-decanoyl-ACP + NADP+  (cytosol)
   Genes: ERR2221216.contigs.RAST.CDS.591 or ERR2221216.contigs.RAST.CDS.1620

13. 9-methyl-3-hydroxy-decanoyl-ACP hydro-lyase (3HAD9M10), EC 4.2.1.59
   9-methyl-3-hydroxy-decanoyl-ACP => 9-methyl-trans-dec-2-enoyl-ACP + H2O  (cytosol)

14. 9-methyl-trans-dec-2-enoyl-ACPNAD+ oxidoreductase (A-specific) (EAR9M10x), EC 1.3.1.9
   9-methyl-trans-dec-2-enoyl-ACP + H+ + NADH => 9-methyl-decanoyl-ACP + NAD+  (cytosol)
   Genes: ERR2221216.contigs.RAST.CDS.2741

15. 9-methyl-decanoyl-ACPmalonyl-[acyl-carrier-protein] C-acyltransferase (decarboxylating) (3OAS9M10), EC 2.3.1.41
   9-methyl-decanoyl-ACP + H+ + Malonyl-[acyl-carrier protein] => 11-methyl-3-oxo-dodecanoyl-ACP + acyl carrier protein + CO2  (cytosol)
   Genes: ERR2221216.contigs.RAST.CDS.592 and ERR2221216.contigs.RAST.CDS.588

16. 11-methyl-3-oxo-dodecanoyl-ACPNADP+ oxidoreductase (3OAR11M12), EC 1.1.1.100
   11-methyl-3-oxo-dodecanoyl-ACP + H+ + NADPH <=> 11-methyl-3-hydroxy-dodecanoyl-ACP + NADP+  (cytosol)
   Genes: ERR2221216.contigs.RAST.CDS.1620 or ERR2221216.contigs.RAST.CDS.591

17. 11-methyl-3-hydroxy-dodecanoyl-ACP hydro-lyase (3HAD11M12), EC 4.2.1.59
   11-methyl-3-hydroxy-dodecanoyl-ACP => 11-methyl-trans-dodec-2-enoyl-ACP + H2O  (cytosol)

18. 11-methyl-trans-dodec-2-enoyl-ACPNAD+ oxidoreductase (A-specific) (EAR11M12x), EC 1.3.1.9
   11-methyl-trans-dodec-2-enoyl-ACP + H+ + NADH => 11-methyl-dodecanoyl-ACP + NAD+  (cytosol)
   Genes: ERR2221216.contigs.RAST.CDS.2741

19. 11-methyl-dodecanoyl-ACPmalonyl-[acyl-carrier-protein] C-acyltransferase (decarboxylating) (3OAS11M12), EC 2.3.1.41
   11-methyl-dodecanoyl-ACP + H+ + Malonyl-[acyl-carrier protein] => 13-methyl-3-oxo-tetra-decanoyl-ACP + acyl carrier protein + CO2  (cytosol)
   Genes: ERR2221216.contigs.RAST.CDS.592 and ERR2221216.contigs.RAST.CDS.588

20. 13-methyl-3-oxo-tetra-decanoyl-ACPNADP+ oxidoreductase (3OAR13M14), EC 1.1.1.100
   13-methyl-3-oxo-tetra-decanoyl-ACP + H+ + NADPH <=> 13-methyl-3-hydroxy-tetra-decanoyl-ACP + NADP+  (cytosol)
   Genes: ERR2221216.contigs.RAST.CDS.1620 or ERR2221216.contigs.RAST.CDS.591

21. 13-methyl-3-hydroxy-tetra-decanoyl-ACP hydro-lyase (3HAD13M14), EC 4.2.1.59
   13-methyl-3-hydroxy-tetra-decanoyl-ACP => 13-methyl-trans-tetra-dec-2-enoyl-ACP + H2O  (cytosol)

22. 13-methyl-trans-tetra-dec-2-enoyl-ACPNAD+ oxidoreductase (A-specific) (EAR13M14x), EC 1.3.1.9
   13-methyl-trans-tetra-dec-2-enoyl-ACP + H+ + NADH => 13-methyl-tetra-decanoyl-ACP + NAD+  (cytosol)
   Genes: ERR2221216.contigs.RAST.CDS.2741

23. 13-methyl-tetra-decanoyl-ACPmalonyl-[acyl-carrier-protein] C-acyltransferase (decarboxylating) (3OAS13M14), EC 2.3.1.41
   13-methyl-tetra-decanoyl-ACP + H+ + Malonyl-[acyl-carrier protein] => 15-methyl-3-oxo-hexa-decanoyl-ACP + acyl carrier protein + CO2  (cytosol)
   Genes: ERR2221216.contigs.RAST.CDS.588 and ERR2221216.contigs.RAST.CDS.592

24. 15-methyl-3-oxo-hexa-decanoyl-ACPNADP+ oxidoreductase (3OAR15M16), EC 1.1.1.100
   15-methyl-3-oxo-hexa-decanoyl-ACP + H+ + NADPH <=> 15-methyl-3-hydroxy-hexa-decanoyl-ACP + NADP+  (cytosol)
   Genes: ERR2221216.contigs.RAST.CDS.591 or ERR2221216.contigs.RAST.CDS.1620

25. 15-methyl-3-hydroxy-hexa-decanoyl-ACP hydro-lyase (3HAD15M16), EC 4.2.1.59
   15-methyl-3-hydroxy-hexa-decanoyl-ACP => 15-methyl-trans-hexa-dec-2-enoyl-ACP + H2O  (cytosol)

26. 15-methyl-trans-hexa-dec-2-enoyl-ACPNAD+ oxidoreductase (A-specific) (EAR15M16x), EC 1.3.1.9
   15-methyl-trans-hexa-dec-2-enoyl-ACP + H+ + NADH => 15-methyl-hexa-decanoyl-ACP + NAD+  (cytosol)
   Genes: ERR2221216.contigs.RAST.CDS.2741

27. 4-methyl-3-oxo-hexanoyl-ACPmalonyl-[acyl-carrier-protein] C-acyltransferase (decarboxylating) (3OAS4M3O6), EC 2.3.1.41
   2-methylbutanoyl-ACP,2-methylbutyryl-ACP + H+ + Malonyl-[acyl-carrier protein] => 4-methyl-3-oxo-hexanoyl-ACP + acyl carrier protein + CO2  (cytosol)
   Genes: ERR2221216.contigs.RAST.CDS.592 and ERR2221216.contigs.RAST.CDS.588

28. 4-methyl-3-oxo-hexanoyl-ACPNADP+ oxidoreductase (3OAR4M6), EC 1.1.1.100
   4-methyl-3-oxo-hexanoyl-ACP + H+ + NADPH <=> 4-methyl-3-hydroxy-hexanoyl-ACP + NADP+  (cytosol)
   Genes: ERR2221216.contigs.RAST.CDS.591 or ERR2221216.contigs.RAST.CDS.1620

29. 4-methyl-3-hydroxy-hexanoyl-ACP hydro-lyase (3HAD4M6), EC 4.2.1.59
   4-methyl-3-hydroxy-hexanoyl-ACP => 4-methyl-trans-hex-2-enoyl-ACP + H2O  (cytosol)

30. 4-methyl-trans-hex-2-enoyl-ACPNAD+ oxidoreductase (A-specific) (EAR4M6x), EC 1.3.1.9
   4-methyl-trans-hex-2-enoyl-ACP + H+ + NADH => 4-methyl-hexanoyl-ACP + NAD+  (cytosol)
   Genes: ERR2221216.contigs.RAST.CDS.2741

31. 4-methyl-hexanoyl-ACPmalonyl-[acyl-carrier-protein] C-acyltransferase (decarboxylating) (3OAS4M6), EC 2.3.1.41
   4-methyl-hexanoyl-ACP + H+ + Malonyl-[acyl-carrier protein] => 6-methyl-3-oxo-octanoyl-ACP + acyl carrier protein + CO2  (cytosol)
   Genes: ERR2221216.contigs.RAST.CDS.592 and ERR2221216.contigs.RAST.CDS.588

32. 6-methyl-3-oxo-octanoyl-ACPNADP+ oxidoreductase (3OAR6M8), EC 1.1.1.100
   6-methyl-3-oxo-octanoyl-ACP + H+ + NADPH <=> 6-methyl-3-hydroxy-octanoyl-ACP + NADP+  (cytosol)
   Genes: ERR2221216.contigs.RAST.CDS.1620 or ERR2221216.contigs.RAST.CDS.591

33. 6-methyl-3-hydroxy-octanoyl-ACP hydro-lyase (3HAD6M8), EC 4.2.1.59
   6-methyl-3-hydroxy-octanoyl-ACP => 6-methyl-trans-oct-2-enoyl-ACP + H2O  (cytosol)

34. 6-methyl-trans-oct-2-enoyl-ACPNAD+ oxidoreductase (A-specific) (EAR6M8x), EC 1.3.1.9
   6-methyl-trans-oct-2-enoyl-ACP + H+ + NADH => 6-methyl-octanoyl-ACP + NAD+  (cytosol)
   Genes: ERR2221216.contigs.RAST.CDS.2741

35. 6-methyl-octanoyl-ACPmalonyl-[acyl-carrier-protein] C-acyltransferase (decarboxylating) (3OAS6M8), EC 2.3.1.41
   6-methyl-octanoyl-ACP + H+ + Malonyl-[acyl-carrier protein] => 8-methyl-3-oxo-decanoyl-ACP + acyl carrier protein + CO2  (cytosol)
   Genes: ERR2221216.contigs.RAST.CDS.592 and ERR2221216.contigs.RAST.CDS.588

36. 8-methyl-3-oxo-decanoyl-ACPNADP+ oxidoreductase (3OAR8M10), EC 1.1.1.100
   8-methyl-3-oxo-decanoyl-ACP + H+ + NADPH <=> 8-methyl-3-hydroxy-decanoyl-ACP + NADP+  (cytosol)
   Genes: ERR2221216.contigs.RAST.CDS.591 or ERR2221216.contigs.RAST.CDS.1620

37. 8-methyl-3-hydroxy-decanoyl-ACP hydro-lyase (3HAD8M10), EC 4.2.1.59
   8-methyl-3-hydroxy-decanoyl-ACP => 8-methyl-trans-dec-2-enoyl-ACP + H2O  (cytosol)

38. 8-methyl-trans-dec-2-enoyl-ACPNAD+ oxidoreductase (A-specific) (EAR8M10x), EC 1.3.1.9
   8-methyl-trans-dec-2-enoyl-ACP + H+ + NADH => 8-methyl-decanoyl-ACP + NAD+  (cytosol)
   Genes: ERR2221216.contigs.RAST.CDS.2741

39. 8-methyl-decanoyl-ACPmalonyl-[acyl-carrier-protein] C-acyltransferase (decarboxylating) (3OAS8M10), EC 2.3.1.41
   8-methyl-decanoyl-ACP + H+ + Malonyl-[acyl-carrier protein] => 10-methyl-3-oxo-dodecanoyl-ACP + acyl carrier protein + CO2  (cytosol)
   Genes: ERR2221216.contigs.RAST.CDS.588 and ERR2221216.contigs.RAST.CDS.592

40. 10-methyl-3-oxo-dodecanoyl-ACPNADP+ oxidoreductase (3OAR10M12), EC 1.1.1.100
   10-methyl-3-oxo-dodecanoyl-ACP + H+ + NADPH <=> 10-methyl-3-hydroxy-dodecanoyl-ACP + NADP+  (cytosol)
   Genes: ERR2221216.contigs.RAST.CDS.591 or ERR2221216.contigs.RAST.CDS.1620

41. 10-methyl-3-hydroxy-dodecanoyl-ACP hydro-lyase (3HAD10M12), EC 4.2.1.59
   10-methyl-3-hydroxy-dodecanoyl-ACP => 10-methyl-trans-dodec-2-enoyl-ACP + H2O  (cytosol)

42. 10-methyl-trans-dodec-2-enoyl-ACPNAD+ oxidoreductase (A-specific) (EAR10M12x), EC 1.3.1.9
   10-methyl-trans-dodec-2-enoyl-ACP + H+ + NADH => 10-methyl-dodecanoyl-ACP + NAD+  (cytosol)
   Genes: ERR2221216.contigs.RAST.CDS.2741

43. 10-methyl-dodecanoyl-ACPmalonyl-[acyl-carrier-protein] C-acyltransferase (decarboxylating) (3OAS10M12), EC 2.3.1.41
   10-methyl-dodecanoyl-ACP + H+ + Malonyl-[acyl-carrier protein] => 12-methyl-3-oxo-tetra-decanoyl-ACP + acyl carrier protein + CO2  (cytosol)
   Genes: ERR2221216.contigs.RAST.CDS.592 and ERR2221216.contigs.RAST.CDS.588

44. 12-methyl-3-oxo-tetra-decanoyl-ACPNADP+ oxidoreductase (3OAR12M14), EC 1.1.1.100
   12-methyl-3-oxo-tetra-decanoyl-ACP + H+ + NADPH <=> 12-methyl-3-hydroxy-tetra-decanoyl-ACP + NADP+  (cytosol)
   Genes: ERR2221216.contigs.RAST.CDS.591 or ERR2221216.contigs.RAST.CDS.1620

45. 12-methyl-3-hydroxy-tetra-decanoyl-ACP hydro-lyase (3HAD12M14), EC 4.2.1.59
   12-methyl-3-hydroxy-tetra-decanoyl-ACP => 12-methyl-trans-tetra-dec-2-enoyl-ACP + H2O  (cytosol)

46. 12-methyl-trans-tetra-dec-2-enoyl-ACPNAD+ oxidoreductase (A-specific) (EAR12M14x), EC 1.3.1.9
   12-methyl-trans-tetra-dec-2-enoyl-ACP + H+ + NADH => 12-methyl-tetra-decanoyl-ACP + NAD+  (cytosol)
   Genes: ERR2221216.contigs.RAST.CDS.2741

47. 12-methyl-tetra-decanoyl-ACPmalonyl-[acyl-carrier-protein] C-acyltransferase (decarboxylating) (3OAS12M14), EC 2.3.1.41
   12-methyl-tetra-decanoyl-ACP + H+ + Malonyl-[acyl-carrier protein] => 14-methyl-3-oxo-hexa-decanoyl-ACP + acyl carrier protein + CO2  (cytosol)
   Genes: ERR2221216.contigs.RAST.CDS.588 and ERR2221216.contigs.RAST.CDS.592

48. 14-methyl-3-oxo-hexa-decanoyl-ACPNADP+ oxidoreductase (3OAR14M16), EC 1.1.1.100
   14-methyl-3-oxo-hexa-decanoyl-ACP + H+ + NADPH <=> 14-methyl-3-hydroxy-hexa-decanoyl-ACP + NADP+  (cytosol)
   Genes: ERR2221216.contigs.RAST.CDS.1620 or ERR2221216.contigs.RAST.CDS.591

49. 14-methyl-3-hydroxy-hexa-decanoyl-ACP hydro-lyase (3HAD14M16), EC 4.2.1.59
   14-methyl-3-hydroxy-hexa-decanoyl-ACP => 14-methyl-trans-hexa-dec-2-enoyl-ACP + H2O  (cytosol)

50. 14-methyl-trans-hexa-dec-2-enoyl-ACPNAD+ oxidoreductase (A-specific) (EAR14M16x), EC 1.3.1.9
   14-methyl-trans-hexa-dec-2-enoyl-ACP + H+ + NADH => 14-methyl-hexa-decanoyl-ACP + NAD+  (cytosol)
   Genes: ERR2221216.contigs.RAST.CDS.2741

51. enoyl-[acyl-carrier-protein] reductase (NADH) (n-C10:0) (EAR100x), EC 1.3.1.9
   H+ + NADH + trans-Dec-2-enoyl-[acyl-carrier protein] => Decanoyl-ACP (n-C10:0ACP) + NAD+  (cytosol)
   Genes: ERR2221216.contigs.RAST.CDS.2741

52. 3-oxoacyl-[acyl-carrier-protein] synthase (n-C12:0) (3OAS120), EC 2.3.1.41
   Decanoyl-ACP (n-C10:0ACP) + H+ + Malonyl-[acyl-carrier protein] => 3-Oxododecanoyl-[acyl-carrier protein] + acyl carrier protein + CO2  (cytosol)
   Genes: ERR2221216.contigs.RAST.CDS.588 and ERR2221216.contigs.RAST.CDS.592

53. 3-oxoacyl-[acyl-carrier-protein] reductase (n-C12:0) (3OAR120), EC 1.1.1.100
   3-Oxododecanoyl-[acyl-carrier protein] + H+ + NADPH <=> (R)-3-Hydroxydodecanoyl-[acyl-carrier protein] + NADP+  (cytosol)
   Genes: ERR2221216.contigs.RAST.CDS.591 or ERR2221216.contigs.RAST.CDS.1620

54. 10-methyl-trans-undec-2-enoyl-ACPNAD+ oxidoreductase (A-specific) (EAR10M11x), EC 1.3.1.9
   10-methyl-trans-undec-2-enoyl-ACP + H+ + NADH => 10-methyl-undecanoyl-ACP + NAD+  (cytosol)
   Genes: ERR2221216.contigs.RAST.CDS.2741

55. 10-methyl-undecanoyl-ACPmalonyl-[acyl-carrier-protein] C-acyltransferase (decarboxylating) (3OAS10M11), EC 2.3.1.41
   10-methyl-undecanoyl-ACP + H+ + Malonyl-[acyl-carrier protein] => 12-methyl-3-oxo-tridecanoyl-ACP + acyl carrier protein + CO2  (cytosol)
   Genes: ERR2221216.contigs.RAST.CDS.592 and ERR2221216.contigs.RAST.CDS.588

56. 12-methyl-3-oxo-tridecanoyl-ACPNADP+ oxidoreductase (3OAR12M13), EC 1.1.1.100
   12-methyl-3-oxo-tridecanoyl-ACP + H+ + NADPH <=> 12-methyl-3-hydroxy-tridecanoyl-ACP + NADP+  (cytosol)
   Genes: ERR2221216.contigs.RAST.CDS.591 or ERR2221216.contigs.RAST.CDS.1620

57. enoyl-[acyl-carrier-protein] reductase (NADH) (n-C12:0) (EAR120x), EC 1.3.1.9
   H+ + NADH + trans-Dodec-2-enoyl-[acyl-carrier protein] => Dodecanoyl-ACP (n-C12:0ACP) + NAD+  (cytosol)
   Genes: ERR2221216.contigs.RAST.CDS.2741

58. 3-oxoacyl-[acyl-carrier-protein] synthase (n-C14:0) (3OAS140), EC 2.3.1.41
   Dodecanoyl-ACP (n-C12:0ACP) + H+ + Malonyl-[acyl-carrier protein] => 3-Oxotetradecanoyl-[acyl-carrier protein] + acyl carrier protein + CO2  (cytosol)
   Genes: ERR2221216.contigs.RAST.CDS.588 and ERR2221216.contigs.RAST.CDS.592

59. 3-oxoacyl-[acyl-carrier-protein] reductase (n-C14:0) (3OAR140), EC 1.1.1.100
   3-Oxotetradecanoyl-[acyl-carrier protein] + H+ + NADPH <=> (R)-3-Hydroxytetradecanoyl-[acyl-carrier protein] + NADP+  (cytosol)
   Genes: ERR2221216.contigs.RAST.CDS.1620 or ERR2221216.contigs.RAST.CDS.591

60. 12-methyl-trans-tridec-2-enoyl-ACPNAD+ oxidoreductase (A-specific) (EAR12M13x), EC 1.3.1.9
   12-methyl-trans-tridec-2-enoyl-ACP + H+ + NADH => 12-methyl-tridecanoyl-ACP + NAD+  (cytosol)
   Genes: ERR2221216.contigs.RAST.CDS.2741

61. 12-methyl-tridecanoyl-ACPmalonyl-[acyl-carrier-protein] C-acyltransferase (decarboxylating) (3OAS12M13), EC 2.3.1.41
   12-methyl-tridecanoyl-ACP + H+ + Malonyl-[acyl-carrier protein] => 14-methyl-3-oxo-pentadecanoyl-ACP + acyl carrier protein + CO2  (cytosol)
   Genes: ERR2221216.contigs.RAST.CDS.588 and ERR2221216.contigs.RAST.CDS.592

62. 14-methyl-3-oxo-pentadecanoyl-ACPNADP+ oxidoreductase (3OAR14M15), EC 1.1.1.100
   14-methyl-3-oxo-pentadecanoyl-ACP + H+ + NADPH <=> 14-methyl-3-hydroxy-pentadecanoyl-ACP + NADP+  (cytosol)
   Genes: ERR2221216.contigs.RAST.CDS.1620 or ERR2221216.contigs.RAST.CDS.591

63. enoyl-[acyl-carrier-protein] reductase (NADH) (n-C14:0) (EAR140x), EC 1.3.1.9
   H+ + NADH + trans-Tetradec-2-enoyl-[acyl-carrier protein] => Myristoyl-ACP (n-C14:0ACP) + NAD+  (cytosol)
   Genes: ERR2221216.contigs.RAST.CDS.2741

64. 3-oxoacyl-[acyl-carrier-protein] synthase (n-C16:0) (3OAS160), EC 2.3.1.41
   H+ + Malonyl-[acyl-carrier protein] + Myristoyl-ACP (n-C14:0ACP) => 3-Oxohexadecanoyl-[acyl-carrier protein] + acyl carrier protein + CO2  (cytosol)
   Genes: ERR2221216.contigs.RAST.CDS.588 and ERR2221216.contigs.RAST.CDS.592

65. 3-oxoacyl-[acyl-carrier-protein] reductase (n-C16:0) (3OAR160), EC 1.1.1.100
   3-Oxohexadecanoyl-[acyl-carrier protein] + H+ + NADPH <=> R-3-hydroxypalmitoyl-[acyl-carrier protein] + NADP+  (cytosol)
   Genes: ERR2221216.contigs.RAST.CDS.1620 or ERR2221216.contigs.RAST.CDS.591

66. 14-methyl-trans-pentadec-2-enoyl-ACPNAD+ oxidoreductase (A-specific) (EAR14M15x), EC 1.3.1.9
   14-methyl-trans-pentadec-2-enoyl-ACP + H+ + NADH => 14-methyl-pentadecanoyl-ACP + NAD+  (cytosol)
   Genes: ERR2221216.contigs.RAST.CDS.2741

67. enoyl-[acyl-carrier-protein] reductase (NADH) (n-C16:0) (EAR160x), EC 1.3.1.9
   H+ + NADH + trans-Hexadec-2-enoyl-[acyl-carrier protein] => NAD+ + Palmitoyl-ACP (n-C16:0ACP)  (cytosol)
   Genes: ERR2221216.contigs.RAST.CDS.2741

68. 3-oxoacyl-[acyl-carrier-protein] synthase (n-C18:0) (3OAS180), EC 2.3.1.41
   H+ + Malonyl-[acyl-carrier protein] + Palmitoyl-ACP (n-C16:0ACP) => 3-Oxooctadecanoyl-[acyl-carrier protein] + acyl carrier protein + CO2  (cytosol)
   Genes: ERR2221216.contigs.RAST.CDS.588 and ERR2221216.contigs.RAST.CDS.592

69. 3-oxoacyl-[acyl-carrier-protein] reductase (n-C18:0) (3OAR180), EC 1.1.1.100
   3-Oxooctadecanoyl-[acyl-carrier protein] + H+ + NADPH <=> (R)-3-Hydroxyoctadecanoyl-[acyl-carrier protein] + NADP+  (cytosol)
   Genes: ERR2221216.contigs.RAST.CDS.1620 or ERR2221216.contigs.RAST.CDS.591

70. enoyl-[acyl-carrier-protein] reductase (NADH) (n-C18:0) (EAR180x), EC 1.3.1.9
   H+ + NADH + trans-octadec-2-enoyl-[acyl-carrier protein] => NAD+ + Octadecanoyl-ACP (n-C18:0ACP)  (cytosol)
   Genes: ERR2221216.contigs.RAST.CDS.2741

71. enoyl-[acyl-carrier-protein] reductase (NADH) (n-C4:0) (EAR40x), EC 1.3.1.9
   But-2-enoyl-[acyl-carrier protein] + H+ + NADH => Butyryl-ACP (n-C4:0ACP) + NAD+  (cytosol)
   Genes: ERR2221216.contigs.RAST.CDS.2741

72. 3-oxoacyl-[acyl-carrier-protein] synthase (n-C6:0) (3OAS60), EC 2.3.1.41
   Butyryl-ACP (n-C4:0ACP) + H+ + Malonyl-[acyl-carrier protein] => 3-Oxohexanoyl-[acyl-carrier protein] + acyl carrier protein + CO2  (cytosol)
   Genes: ERR2221216.contigs.RAST.CDS.588 and ERR2221216.contigs.RAST.CDS.592

73. 3-oxoacyl-[acyl-carrier-protein] reductase (n-C6:0) (3OAR60), EC 1.1.1.100
   3-Oxohexanoyl-[acyl-carrier protein] + H+ + NADPH <=> (R)-3-Hydroxyhexanoyl-[acyl-carrier protein] + NADP+  (cytosol)
   Genes: ERR2221216.contigs.RAST.CDS.1620 or ERR2221216.contigs.RAST.CDS.591

74. 4-methyl-trans-pent-2-enoyl-ACPNAD+ oxidoreductase (A-specific) (EAR4M5x), EC 1.3.1.9
   4-methyl-trans-pent-2-enoyl-ACP + H+ + NADH => 4-methyl-pentanoyl-ACP + NAD+  (cytosol)
   Genes: ERR2221216.contigs.RAST.CDS.2741

75. 4-methyl-pentanoyl-ACPmalonyl-[acyl-carrier-protein] C-acyltransferase (decarboxylating) (3OAS4M5), EC 2.3.1.41
   4-methyl-pentanoyl-ACP + H+ + Malonyl-[acyl-carrier protein] => 6-methyl-3-oxo-heptanoyl-ACP + acyl carrier protein + CO2  (cytosol)
   Genes: ERR2221216.contigs.RAST.CDS.588 and ERR2221216.contigs.RAST.CDS.592

76. 6-methyl-3-oxo-heptanoyl-ACPNADP+ oxidoreductase (3OAR6M7), EC 1.1.1.100
   6-methyl-3-oxo-heptanoyl-ACP + H+ + NADPH <=> 6-methyl-3-hydroxy-heptanoyl-ACP + NADP+  (cytosol)
   Genes: ERR2221216.contigs.RAST.CDS.1620 or ERR2221216.contigs.RAST.CDS.591

77. enoyl-[acyl-carrier-protein] reductase (NADH) (n-C6:0) (EAR60x), EC 1.3.1.9
   H+ + NADH + trans-Hex-2-enoyl-[acyl-carrier protein] => Hexanoyl-ACP (n-C6:0ACP) + NAD+  (cytosol)
   Genes: ERR2221216.contigs.RAST.CDS.2741

78. 3-oxoacyl-[acyl-carrier-protein] synthase (n-C8:0) (3OAS80), EC 2.3.1.41
   H+ + Hexanoyl-ACP (n-C6:0ACP) + Malonyl-[acyl-carrier protein] => 3-Oxooctanoyl-[acyl-carrier protein] + acyl carrier protein + CO2  (cytosol)
   Genes: ERR2221216.contigs.RAST.CDS.592 and ERR2221216.contigs.RAST.CDS.588

79. 3-oxoacyl-[acyl-carrier-protein] reductase (n-C8:0) (3OAR80), EC 1.1.1.100
   3-Oxooctanoyl-[acyl-carrier protein] + H+ + NADPH <=> (R)-3-Hydroxyoctanoyl-[acyl-carrier protein] + NADP+  (cytosol)
   Genes: ERR2221216.contigs.RAST.CDS.1620 or ERR2221216.contigs.RAST.CDS.591

80. 6-methyl-trans-hept-2-enoyl-ACPNAD+ oxidoreductase (A-specific) (EAR6M7x), EC 1.3.1.9
   6-methyl-trans-hept-2-enoyl-ACP + H+ + NADH => 6-methyl-heptanoyl-ACP + NAD+  (cytosol)
   Genes: ERR2221216.contigs.RAST.CDS.2741

81. 6-methyl-heptanoyl-ACPmalonyl-[acyl-carrier-protein] C-acyltransferase (decarboxylating) (3OAS6M7), EC 2.3.1.41
   6-methyl-heptanoyl-ACP + H+ + Malonyl-[acyl-carrier protein] => 8-methyl-3-oxo-nonanoyl-ACP + acyl carrier protein + CO2  (cytosol)
   Genes: ERR2221216.contigs.RAST.CDS.588 and ERR2221216.contigs.RAST.CDS.592

82. 8-methyl-3-oxo-nonanoyl-ACPNADP+ oxidoreductase (3OAR8M9), EC 1.1.1.100
   8-methyl-3-oxo-nonanoyl-ACP + H+ + NADPH <=> 8-methyl-3-hydroxy-nonanoyl-ACP + NADP+  (cytosol)
   Genes: ERR2221216.contigs.RAST.CDS.1620 or ERR2221216.contigs.RAST.CDS.591

83. enoyl-[acyl-carrier-protein] reductase (NADH) (n-C8:0) (EAR80x), EC 1.3.1.9
   H+ + NADH + trans-Oct-2-enoyl-[acyl-carrier protein] => NAD+ + Octanoyl-ACP (n-C8:0ACP)  (cytosol)
   Genes: ERR2221216.contigs.RAST.CDS.2741

84. 3-oxoacyl-[acyl-carrier-protein] synthase (n-C10:0) (3OAS100), EC 2.3.1.41
   H+ + Malonyl-[acyl-carrier protein] + Octanoyl-ACP (n-C8:0ACP) => 3-Oxodecanoyl-[acyl-carrier protein] + acyl carrier protein + CO2  (cytosol)
   Genes: ERR2221216.contigs.RAST.CDS.592 and ERR2221216.contigs.RAST.CDS.588

85. 3-oxoacyl-[acyl-carrier-protein] reductase (n-C10:0) (3OAR100), EC 1.1.1.100
   3-Oxodecanoyl-[acyl-carrier protein] + H+ + NADPH <=> (R)-3-Hydroxydecanoyl-[acyl-carrier protein] + NADP+  (cytosol)
   Genes: ERR2221216.contigs.RAST.CDS.591 or ERR2221216.contigs.RAST.CDS.1620

86. 8-methyl-trans-non-2-enoyl-ACPNAD+ oxidoreductase (A-specific) (EAR8M9x), EC 1.3.1.9
   8-methyl-trans-non-2-enoyl-ACP + H+ + NADH => 8-methyl-nonanoyl-ACP + NAD+  (cytosol)
   Genes: ERR2221216.contigs.RAST.CDS.2741

87. 8-methyl-nonanoyl-ACPmalonyl-[acyl-carrier-protein] C-acyltransferase (decarboxylating) (3OAS8M9), EC 2.3.1.41
   8-methyl-nonanoyl-ACP + H+ + Malonyl-[acyl-carrier protein] => 10-methyl-3-oxo-undecanoyl-ACP + acyl carrier protein + CO2  (cytosol)
   Genes: ERR2221216.contigs.RAST.CDS.592 and ERR2221216.contigs.RAST.CDS.588

88. 10-methyl-3-oxo-undecanoyl-ACPNADP+ oxidoreductase (3OAR10M11), EC 1.1.1.100
   10-methyl-3-oxo-undecanoyl-ACP + H+ + NADPH <=> 10-methyl-3-hydroxy-undecanoyl-ACP + NADP+  (cytosol)
   Genes: ERR2221216.contigs.RAST.CDS.591 or ERR2221216.contigs.RAST.CDS.1620

89. Fatty-Acid- Coenzyme A Ligase (Tetradecanoate) (FACOAL140i), EC 6.2.1.3
   ATP + CoA + tetradecanoate (n-C14:0) => AMP + Diphosphate + Tetradecanoyl-CoA (n-C14:0CoA)  (cytosol)
   Genes: ERR2221216.contigs.RAST.CDS.2619

90. C160 Fatty Acid Activation (FACOAL160i), EC 6.2.1.3
   ATP + CoA + Hexadecanoate (n-C16:0) => AMP + Palmitoyl-CoA (n-C16:0CoA) + Diphosphate  (cytosol)
   Genes: ERR2221216.contigs.RAST.CDS.2619

91. Fatty-Acid- Coenzyme A Ligase (Hexadecenoate) (FACOAL161)
   ATP + CoA + Hexadecenoate (n-C16:1) <=> AMP + Hexadecenoyl-CoA (n-C16:1CoA) + Diphosphate  (cytosol)
   Genes: ERR2221216.contigs.RAST.CDS.2619

92. C180 Fatty Acid Activation (FACOAL180i), EC 6.2.1.3
   ATP + CoA + octadecanoate (n-C18:0) => AMP + Diphosphate + Stearoyl-CoA (n-C18:0CoA)  (cytosol)
   Genes: ERR2221216.contigs.RAST.CDS.2619

93. C181 Fatty Acid Activation (FACOAL181i), EC 6.2.1.3
   ATP + CoA + octadecenoate (n-C18:1) => AMP + Octadecenoyl-CoA (n-C18:1CoA) + Diphosphate  (cytosol)
   Genes: ERR2221216.contigs.RAST.CDS.2619

94. fatty-acid--CoA ligase (ANTEISO15) (FACOALAI15), EC 6.2.1.3
   ATP + CoA + Fatty acid (Anteiso-C15:0) <=> fa4coa,Anteiso-C15:0 CoA Anteisopentadecanoyl-CoA + AMP + Diphosphate  (cytosol)
   Genes: ERR2221216.contigs.RAST.CDS.2619

95. fatty-acid--CoA ligase (ANTEISO17) (FACOALAI17), EC 6.2.1.3
   ATP + CoA + Fatty acid (Anteiso-C17:0) <=> fa12coa,Anteiso-C17:0 CoA Anteisoheptadecanoyl-CoA + AMP + Diphosphate  (cytosol)
   Genes: ERR2221216.contigs.RAST.CDS.2619

96. fatty-acid--CoA ligase (ISO14) (FACOALI14), EC 6.2.1.3
   ATP + CoA + Fatty acid (Iso-C14:0) <=> AMP + fa1coa,Iso-C14:0 CoA Isotetradecanoyl-CoA + Diphosphate  (cytosol)
   Genes: ERR2221216.contigs.RAST.CDS.2619

97. fatty-acid--CoA ligase (ISO15) (FACOALI15), EC 6.2.1.3
   ATP + CoA + Fatty acid (Iso-C15:0) <=> AMP + fa3coa,Iso-C15:0 CoA Isopentadecanoyl-CoA + Diphosphate  (cytosol)
   Genes: ERR2221216.contigs.RAST.CDS.2619

98. fatty-acid--CoA ligase (ISO16) (FACOALI16), EC 6.2.1.3
   ATP + CoA + Fatty acid (iso-C16:0) <=> AMP + fa6coa,Iso-C16:0 CoA Isohexadecanoyl-CoA + Diphosphate  (cytosol)
   Genes: ERR2221216.contigs.RAST.CDS.2619

99. fatty-acid--CoA ligase (ISO17) (FACOALI17), EC 6.2.1.3
   ATP + CoA + Fatty acid (Iso-C17:0) <=> AMP + fa11coa, Iso-C17:0 CoA Isoheptadecanoyl-CoA + Diphosphate  (cytosol)
   Genes: ERR2221216.contigs.RAST.CDS.2619

100. beta-ketoacyl-ACP synthase (KAS14), EC 2.3.1.41
   Acetyl-ACP + H+ + Malonyl-[acyl-carrier protein] => acyl carrier protein + Acetoacetyl-ACP + CO2  (cytosol)
   Genes: ERR2221216.contigs.RAST.CDS.592 and ERR2221216.contigs.RAST.CDS.588

101. 3-oxoacyl-[acyl-carrier-protein] reductase (n-C4:0) (3OAR40), EC 1.1.1.100
   Acetoacetyl-ACP + H+ + NADPH <=> (3R)-3-Hydroxyacyl-[acyl-carrier protein] + NADP+  (cytosol)
   Genes: ERR2221216.contigs.RAST.CDS.591 or ERR2221216.contigs.RAST.CDS.1620